Iron-sulfur cluster biosynthesis in Caballeronia glebae

Class: Cofactor biosynthesis. Proteins placed by automatic annotation (unreviewed entries).

Member: cysteine desulfurase (EC 2.8.1.7). Genes: iscS (AWB82_06518, A0A158DAZ4)
  (sulfur carrier)-H + L-cysteine = (sulfur carrier)-SH + L-alanine [RHEA:43892]
